Protoporphyrin-IX biosynthesis in Leptospira alstonii serovar Pingchang str. 80-412

Class: Porphyrin-containing compound metabolism. Proteins placed by automatic annotation (unreviewed entries).

Sub-pathway: 5-aminolevulinate from L-glutamyl-tRNA(Glu)
Step 2 of 2: glutamate-1-semialdehyde 2,1-aminomutase (EC 5.4.3.8). Genes: hemL (LEP1GSC193_1580, T0FXK1)
  (S)-4-amino-5-oxopentanoate = 5-aminolevulinate [RHEA:14265]

Sub-pathway: coproporphyrinogen-III from 5-aminolevulinate
Step 1 of 4: porphobilinogen synthase (EC 4.2.1.24). Genes: hemB (LEP1GSC193_1581, T0FVY8)
  2 5-aminolevulinate = porphobilinogen + 2 H2O + H(+) [RHEA:24064]

Sub-pathway: protoporphyrinogen-IX from coproporphyrinogen-III (AdoMet route)
Step 1 of 1: coproporphyrinogen dehydrogenase (EC 1.3.98.3). Genes: hemN (LEP1GSC193_1576, T0H4J1)
  coproporphyrinogen III + 2 S-adenosyl-L-methionine = protoporphyrinogen IX + 2 5'-deoxyadenosine + 2 L-methionine + 2 CO2 [RHEA:15425]
